Urate degradation in Ptilonorhynchus violaceus

Class: Purine metabolism. Proteins placed by automatic annotation (unreviewed entries).

Sub-pathway: (S)-allantoin from urate
Step 1 of 3: factor independent urate hydroxylase (EC 1.7.3.3). Genes: Uox (PTIVIO_R12560, A0A7K6C008)
  urate + O2 + H2O = 5-hydroxyisourate + H2O2 [RHEA:21368]
